D-alanine biosynthesis in Apibacter muscae

Class: Amino-acid biosynthesis. Proteins placed by automatic annotation (unreviewed entries).

Sub-pathway: D-alanine from L-alanine
Step 1 of 1: alanine racemase (EC 5.1.1.1). Genes: ETU09_02730 (A0A563DI93)
  L-alanine = D-alanine [RHEA:20249]
